Fatty acid elongation - Argiope bruennichi (wasp spider)
KEGG pathway abru00062
Organism: Argiope bruennichi (wasp spider) (Eukaryotes > Animals > other Arthropods > Chelicerates)
Genes are placed on KEGG's reference pathway by orthology. The organism may not use every step.
Class: Metabolism > Lipid metabolism

Fatty acid elongation in mitochondria (module M00085, complete in this genome):
Step 1: Acyl-CoA + Acetyl-CoA => 3-Oxoacyl-CoA. Acyl-CoA + Acetyl-CoA <=> CoA + 3-Oxoacyl-CoA (R00391, EC 2.3.1.16). Catalysed by acetyl-CoA acyltransferase 2: yip2 (129959540); acetyl-CoA acyltransferase: Mtpbeta (129972716).
Step 2: 3-Oxoacyl-CoA <=> (3S)-3-Hydroxyacyl-CoA. (3S)-3-Hydroxyacyl-CoA + NAD+ <=> 3-Oxoacyl-CoA + NADH + H+ (R01778, EC 1.1.1.211, 1.1.1.35). Catalysed by 3-hydroxyacyl-CoA dehydrogenase: 129972550; enoyl-CoA hydratase / long-chain 3-hydroxyacyl-CoA dehydrogenase: Mtpalpha (129981578).
Step 3: (3S)-3-Hydroxyacyl-CoA <=> trans-2,3-Dehydroacyl-CoA. (3S)-3-Hydroxyacyl-CoA <=> trans-2,3-Dehydroacyl-CoA + H2O (R02685, EC 4.2.1.17). Catalysed by enoyl-CoA hydratase: 129962056; enoyl-CoA hydratase / long-chain 3-hydroxyacyl-CoA dehydrogenase: Mtpalpha.
Step 4: trans-2,3-Dehydroacyl-CoA => Acyl-CoA. Acyl-CoA + NADP+ <=> trans-2,3-Dehydroacyl-CoA + NADPH + H+ (R07162, EC 1.3.1.38). Catalysed by mitochondrial enoyl-[acyl-carrier protein] reductase / trans-2-enoyl-CoA reductase: 129963255.
Step 5: From the substrate of step 1: Butanoyl-CoA + Acetyl-CoA => 3-Oxohexanoyl-CoA. Acetyl-CoA + Butanoyl-CoA <=> CoA + 3-Oxohexanoyl-CoA (R01177, EC 2.3.1.16). Catalysed by acetyl-CoA acyltransferase 2: yip2; acetyl-CoA acyltransferase: Mtpbeta.
Step 6: 3-Oxohexanoyl-CoA <=> (S)-Hydroxyhexanoyl-CoA. (S)-Hydroxyhexanoyl-CoA + NAD+ <=> 3-Oxohexanoyl-CoA + NADH + H+ (R04748, EC 1.1.1.211, 1.1.1.35). Catalysed by 3-hydroxyacyl-CoA dehydrogenase: 129972550; enoyl-CoA hydratase / long-chain 3-hydroxyacyl-CoA dehydrogenase: Mtpalpha.
Step 7: (S)-Hydroxyhexanoyl-CoA <=> trans-Hex-2-enoyl-CoA. (S)-Hydroxyhexanoyl-CoA <=> trans-Hex-2-enoyl-CoA + H2O (R04749, EC 4.2.1.17). Catalysed by enoyl-CoA hydratase: 129962056; enoyl-CoA hydratase / long-chain 3-hydroxyacyl-CoA dehydrogenase: Mtpalpha.
Step 8: trans-Hex-2-enoyl-CoA => Hexanoyl-CoA. trans-Hex-2-enoyl-CoA + NADPH + H+ <=> Hexanoyl-CoA + NADP+ (R06985, EC 1.3.1.38). Catalysed by mitochondrial enoyl-[acyl-carrier protein] reductase / trans-2-enoyl-CoA reductase: 129963255.
Step 9: Hexanoyl-CoA + Acetyl-CoA => 3-Oxooctanoyl-CoA. Hexanoyl-CoA + Acetyl-CoA <=> CoA + 3-Oxooctanoyl-CoA (R04747, EC 2.3.1.16). Catalysed by acetyl-CoA acyltransferase 2: yip2; acetyl-CoA acyltransferase: Mtpbeta.
Step 10: 3-Oxooctanoyl-CoA <=> (S)-3-Hydroxyoctanoyl-CoA. (S)-3-Hydroxyoctanoyl-CoA + NAD+ <=> 3-Oxooctanoyl-CoA + NADH + H+ (R04745, EC 1.1.1.211, 1.1.1.35). Catalysed by 3-hydroxyacyl-CoA dehydrogenase: 129972550; enoyl-CoA hydratase / long-chain 3-hydroxyacyl-CoA dehydrogenase: Mtpalpha.
Step 11: (S)-3-Hydroxyoctanoyl-CoA <=> trans-Oct-2-enoyl-CoA. (S)-3-Hydroxyoctanoyl-CoA <=> trans-Oct-2-enoyl-CoA + H2O (R04746, EC 4.2.1.17). Catalysed by enoyl-CoA hydratase: 129962056; enoyl-CoA hydratase / long-chain 3-hydroxyacyl-CoA dehydrogenase: Mtpalpha.
Step 12: trans-Oct-2-enoyl-CoA => Octanoyl-CoA. Octanoyl-CoA + NADP+ <=> trans-Oct-2-enoyl-CoA + NADPH + H+ (R03776, EC 1.3.1.38). Catalysed by mitochondrial enoyl-[acyl-carrier protein] reductase / trans-2-enoyl-CoA reductase: 129963255.
Step 13: Octanoyl-CoA + Acetyl-CoA => 3-Oxodecanoyl-CoA. Octanoyl-CoA + Acetyl-CoA <=> CoA + 3-Oxodecanoyl-CoA (R03778, EC 2.3.1.16). Catalysed by acetyl-CoA acyltransferase 2: yip2; acetyl-CoA acyltransferase: Mtpbeta.
Step 14: 3-Oxodecanoyl-CoA <=> (S)-Hydroxydecanoyl-CoA. (S)-Hydroxydecanoyl-CoA + NAD+ <=> 3-Oxodecanoyl-CoA + NADH + H+ (R04743, EC 1.1.1.211, 1.1.1.35). Catalysed by 3-hydroxyacyl-CoA dehydrogenase: 129972550; enoyl-CoA hydratase / long-chain 3-hydroxyacyl-CoA dehydrogenase: Mtpalpha.
Step 15: (S)-Hydroxydecanoyl-CoA <=> trans-Dec-2-enoyl-CoA. (S)-Hydroxydecanoyl-CoA <=> trans-Dec-2-enoyl-CoA + H2O (R04744, EC 4.2.1.17). Catalysed by enoyl-CoA hydratase: 129962056; enoyl-CoA hydratase / long-chain 3-hydroxyacyl-CoA dehydrogenase: Mtpalpha.
Step 16: trans-Dec-2-enoyl-CoA => Decanoyl-CoA. Decanoyl-CoA + NADP+ <=> trans-Dec-2-enoyl-CoA + NADPH + H+ (R04753, EC 1.3.1.38). Catalysed by mitochondrial enoyl-[acyl-carrier protein] reductase / trans-2-enoyl-CoA reductase: 129963255.
Step 17: Decanoyl-CoA + Acetyl-CoA => 3-Oxododecanoyl-CoA. Decanoyl-CoA + Acetyl-CoA <=> CoA + 3-Oxododecanoyl-CoA (R04742, EC 2.3.1.16). Catalysed by acetyl-CoA acyltransferase 2: yip2; acetyl-CoA acyltransferase: Mtpbeta.
Step 18: 3-Oxododecanoyl-CoA <=> (S)-3-Hydroxydodecanoyl-CoA. (S)-3-Hydroxydodecanoyl-CoA + NAD+ <=> 3-Oxododecanoyl-CoA + NADH + H+ (R04741, EC 1.1.1.211, 1.1.1.35). Catalysed by 3-hydroxyacyl-CoA dehydrogenase: 129972550; enoyl-CoA hydratase / long-chain 3-hydroxyacyl-CoA dehydrogenase: Mtpalpha.
Step 19: (S)-3-Hydroxydodecanoyl-CoA <=> 2-trans-Dodecenoyl-CoA. (S)-3-Hydroxydodecanoyl-CoA <=> 2-trans-Dodecenoyl-CoA + H2O (R04170, EC 4.2.1.17). Catalysed by enoyl-CoA hydratase: 129962056; enoyl-CoA hydratase / long-chain 3-hydroxyacyl-CoA dehydrogenase: Mtpalpha.
Step 20: 2-trans-Dodecenoyl-CoA => Lauroyl-CoA. Lauroyl-CoA + NADP+ <=> 2-trans-Dodecenoyl-CoA + NADPH + H+ (R03856, EC 1.3.1.38). Catalysed by mitochondrial enoyl-[acyl-carrier protein] reductase / trans-2-enoyl-CoA reductase: 129963255.
Step 21: Lauroyl-CoA + Acetyl-CoA => 3-Oxotetradecanoyl-CoA. Lauroyl-CoA + Acetyl-CoA <=> CoA + 3-Oxotetradecanoyl-CoA (R03858, EC 2.3.1.16). Catalysed by acetyl-CoA acyltransferase 2: yip2; acetyl-CoA acyltransferase: Mtpbeta.
Step 22: 3-Oxotetradecanoyl-CoA <=> (S)-3-Hydroxytetradecanoyl-CoA. (S)-3-Hydroxytetradecanoyl-CoA + NAD+ <=> 3-Oxotetradecanoyl-CoA + NADH (R04739, EC 1.1.1.211, 1.1.1.35). Catalysed by 3-hydroxyacyl-CoA dehydrogenase: 129972550; enoyl-CoA hydratase / long-chain 3-hydroxyacyl-CoA dehydrogenase: Mtpalpha.
Step 23: (S)-3-Hydroxytetradecanoyl-CoA <=> trans-Tetradec-2-enoyl-CoA. (S)-3-Hydroxytetradecanoyl-CoA <=> trans-Tetradec-2-enoyl-CoA + H2O (R04740, EC 4.2.1.17). Catalysed by enoyl-CoA hydratase: 129962056; enoyl-CoA hydratase / long-chain 3-hydroxyacyl-CoA dehydrogenase: Mtpalpha.
Step 24: trans-Tetradec-2-enoyl-CoA => Tetradecanoyl-CoA. Tetradecanoyl-CoA + NADP+ <=> trans-Tetradec-2-enoyl-CoA + NADPH + H+ (R03989, EC 1.3.1.38). Catalysed by mitochondrial enoyl-[acyl-carrier protein] reductase / trans-2-enoyl-CoA reductase: 129963255.
Step 25: Tetradecanoyl-CoA + Acetyl-CoA => 3-Oxopalmitoyl-CoA. Tetradecanoyl-CoA + Acetyl-CoA <=> CoA + 3-Oxopalmitoyl-CoA (R03991, EC 2.3.1.16). Catalysed by acetyl-CoA acyltransferase 2: yip2; acetyl-CoA acyltransferase: Mtpbeta.
Step 26: 3-Oxopalmitoyl-CoA <=> (S)-3-Hydroxyhexadecanoyl-CoA. (S)-3-Hydroxyhexadecanoyl-CoA + NAD+ <=> 3-Oxopalmitoyl-CoA + NADH + H+ (R04737, EC 1.1.1.211, 1.1.1.35). Catalysed by 3-hydroxyacyl-CoA dehydrogenase: 129972550; enoyl-CoA hydratase / long-chain 3-hydroxyacyl-CoA dehydrogenase: Mtpalpha.
Step 27: (S)-3-Hydroxyhexadecanoyl-CoA <=> trans-Hexadec-2-enoyl-CoA. (S)-3-Hydroxyhexadecanoyl-CoA <=> trans-Hexadec-2-enoyl-CoA + H2O (R04738, EC 4.2.1.17). Catalysed by enoyl-CoA hydratase: 129962056; enoyl-CoA hydratase / long-chain 3-hydroxyacyl-CoA dehydrogenase: Mtpalpha.
Step 28: trans-Hexadec-2-enoyl-CoA => Palmitoyl-CoA. Palmitoyl-CoA + NADP+ <=> trans-Hexadec-2-enoyl-CoA + NADPH + H+ (R01278, EC 1.3.1.38). Catalysed by mitochondrial enoyl-[acyl-carrier protein] reductase / trans-2-enoyl-CoA reductase: 129963255.

Further reactions:
  Palmitoyl-CoA => Hexadecanoic acid. Palmitoyl-CoA + H2O <=> CoA + Hexadecanoic acid (R01274, EC 3.1.2.22). Catalysed by palmitoyl-protein thioesterase: Ppt1 (129981956).
  Malonyl-CoA + Very-long-chain acyl-CoA => Very-long-chain 3-oxoacyl-CoA. Very-long-chain acyl-CoA + Malonyl-CoA <=> Very-long-chain 3-oxoacyl-CoA + CO2 + CoA (R10825, EC 2.3.1.199). Catalysed by elongation of very long chain fatty acids protein 6: Baldspot (129966813); elongation of very long chain fatty acids protein 1: 129956481, 129956482, 129964137; elongation of very long chain fatty acids protein 4: 129960727, 129961729, 129961912, 129961940, 129962337, 129962385, 129963276, 129963430, 129963727, 129964136; elongation of very long chain fatty acids protein 7: 129956483, 129962504, 129975671, 129963098, 129963099, 129963197, 129963440, 129963507, 129963569, 129963662, 129963912, 129963913, 129963960.
  Very-long-chain 3-oxoacyl-CoA => Very-long-chain (3R)-3-hydroxyacyl-CoA. Very-long-chain (3R)-3-hydroxyacyl-CoA + NADP+ <=> Very-long-chain 3-oxoacyl-CoA + NADPH + H+ (R10826, EC 1.1.1.330). Catalysed by 17beta-estradiol 17-dehydrogenase / very-long-chain 3-oxoacyl-CoA reductase: 129962950, 129963300.
  Very-long-chain (3R)-3-hydroxyacyl-CoA => Very-long-chain trans-2,3-dehydroacyl-CoA. Very-long-chain (3R)-3-hydroxyacyl-CoA <=> Very-long-chain trans-2,3-dehydroacyl-CoA + H2O (R10827, EC 4.2.1.134). Catalysed by very-long-chain (3R)-3-hydroxyacyl-CoA dehydratase: Hacd2 (129984550), Hacd1 (129975092).
  Very-long-chain trans-2,3-dehydroacyl-CoA => Long-chain acyl-CoA. Very-long-chain acyl-CoA + NADP+ <=> Very-long-chain trans-2,3-dehydroacyl-CoA + NADPH + H+ (R10828, EC 1.3.1.93). Catalysed by very-long-chain enoyl-CoA reductase: Sc2 (129972767).

Modules complete in this genome:
  Fatty acid elongation in endoplasmic reticulum (M00415)
  Fatty acid elongation in mitochondria (M00085)
